DAG1 core M2 glycosylations

Organism: Gallus gallus
Source: Reactome R-GGA-8932504; GO: protein O-linked glycosylation (GO:0006493)

Inferred computationally, by protein orthology, from the curated human pathway; names of forms and residue numbers follow that pathway's proteins.

Evidence (PubMed): 30643095, 24786756

Parent pathway: DAG1 glycosylations

Steps, following the curated links (steps without a link are placed after those that make their inputs):

(1) POMGNT1 transfers GlcNAc from UDP-GlcNAc to Man-O-Ser-DAG1
Equation: 2 UDP-GlcNAc + Core M3-DAG1 => Core M1,3-DAG1 + 2 H+ + 2 UDP
Location: Golgi lumen
Enzyme or catalyst: POMGNT1:Mn2+ [Golgi membrane], acetylglucosaminyltransferase activity (EC 2.4.1)
Where:
  UDP-GlcNAc = UDP-N-acetyl-alpha-D-glucosamine(2-)
  Core M3-DAG1: with O-mannosyl-L-threonine at 367, O-mannosyl-L-threonine at 423, O-mannosyl-L-threonine at 481
  Core M1,3-DAG1: with O-mannosyl-L-threonine at 423, O-mannosyl-L-threonine at 367, O-mannosyl-L-threonine at 481
  POMGNT1:Mn2+ = complex of POMGNT1, Mn2+
Evidence (PubMed): 11709191
Follows, from another pathway: Glycosylated alpha-DAG1 localizes to Golgi (in Matriglycan biosynthesis on DAG1)
Next: step 2

(2) MGAT5B transfers GlcNAc from UDP-GlcNAc to GlcNAc-Man-DAG1
Equation: Core M1,3-DAG1 + UDP-GlcNAc => Core M1,2,3-DAG1 + H+ + UDP
Location: Golgi lumen
Enzyme or catalyst: MGAT5B:Mn2+ [Golgi membrane], alpha-1,6-mannosylglycoprotein 6-beta-N-acetylglucosaminyltransferase activity (EC 2.4.1.155)
Where:
  Core M1,2,3-DAG1: with O-mannosyl-L-threonine at 423, O-mannosyl-L-threonine at 481, O-mannosyl-L-threonine at 367
  MGAT5B:Mn2+ = complex of MGAT5B, Mn2+
Evidence (PubMed): 12941944
Leads on, in another pathway, to: FKTN transfers RboP to GalNAc-GlcNAc-ManP-DAG1 (in Matriglycan biosynthesis on DAG1)

(3) POMT1:POMT2 transfers Man from Dol-P-Man to DAG1(30-653)
Equation: DAG1(30-653) [endoplasmic reticulum lumen] + 3 DOLP-Man [lumenal side of endoplasmic reticulum membrane] => 3 DOLP [lumenal side of endoplasmic reticulum membrane] + 3 H+ [endoplasmic reticulum lumen] + Man-DAG1 [endoplasmic reticulum lumen]
Enzyme or catalyst: POMT1:POMT2 [endoplasmic reticulum membrane], dolichyl-phosphate-mannose-protein mannosyltransferase activity (EC 2.4.1.109)
Where:
  DOLP-Man = dolichyl beta-D-mannosyl phosphate(1-)
  DOLP = dolichyl phosphate(2-)
  Man-DAG1: with O-mannosyl-L-threonine at 367, O-mannosyl-L-threonine at 423, O-mannosyl-L-threonine at 481
  POMT1:POMT2 = complex of POMT2, POMT1
Evidence (PubMed): 23329833, 16575835, 14699049, 22172424, 15792865, 12369018
Follows, from another pathway: Autoproteolysis of DAG1 to alpha and beta chains (in Formation of the dystrophin-glycoprotein complex (DGC))
Leads on, in another pathway, to: FKTN transfers RboP to GalNAc-GlcNAc-ManP-DAG1 (in Matriglycan biosynthesis on DAG1); POMGNT2 transfers GlcNAc to Man-DAG1 (in DAG1 core M3 glycosylations)

Members (5): DAG1, MGAT5B, POMGNT1, POMT1, POMT2